# Sulfur relay system - Malassezia vespertilionis
KEGG pathway mves04122
Organism: Malassezia vespertilionis (Eukaryotes > Fungi > Basidiomycetes > Malasseziomycetes)
Genes are placed on KEGG's reference pathway by orthology. The organism may not use every step.
Only part of this genome's gene assignments is listed here.
Class: Genetic Information Processing > Folding, sorting and degradation

Ubiquitin and ubiquitin-like proteins (Ubls) are signalling messengers that control many cellular functions, such as cell proliferation, apoptosis, and DNA repair. It is suggested that Ub-protein modification evolved from prokaryotic sulfurtransfer systems. Molybdenum cofactor (Moco) and thiamin are sulfur-containing cofactors whose biosynthesis includes a key sulfur transfer step that uses unique sulfur carrier proteins, MoaD and ThiS. Ubiquitin, MoaD, and ThiS are all structurally related proteins whose C-termini are activated through adenylation by homologous E1-like enzymes. s2T biosynthesis may share similar chemistry with Moco and thiamin synthesis. In Saccharomyces cerevisiae, Urm1 and Uba4 function as part of a ubl protein conjugation system, though they have sequence homology to bacterial sulfur-transfer enzymes and the ability to function in sulfur transfer.

Genes
NFS1 (80901500): cysteine desulfurase [K04487; EC 2.8.1.7]
URM1 (80899854): ubiquitin related modifier 1 [K12161]
CTU1 (80899857): cytoplasmic tRNA 2-thiolation protein 1 [K14168; EC 2.7.7.-]
